One subsystem of EMBL GEMs Marinobacter nanhaiticus D15 8W, a genome-scale metabolic model of Marinobacter nanhaiticus D15 8W: 51 reactions and 40 genes.
The model file names no subsystems; reactions are grouped by the subsystem or pathway that their identifiers have in BiGG, VMH, KEGG or MetaCyc, so a group may be only a fragment of its pathway.

- Butanoyl-CoA + FAD ⇌ Crotonoyl-CoA + FADH2 in the cytosol. Acyl-CoA dehydrogenase (butanoyl-CoA) (EC 1.3.99.3), encoded by WP_004579195.1 or WP_004579669.1 or WP_004581119.1 or WP_004581553.1 or WP_004581554.1 or WP_004582498.1 or WP_004582778.1 or WP_004583120.1 or WP_040882366.1 or WP_081614642.1.
- (S)-3-Hydroxybutanoyl-CoA ⇌ Crotonoyl-CoA + H2O in the cytosol. 3-hydroxyacyl-CoA dehydratase (3-hydroxybutanoyl-CoA) (EC 4.2.1.55), encoded by WP_004579672.1 or WP_004580975.1 or WP_004581422.1 or WP_004581479.1 or WP_004581496.1 or WP_004582045.1 or WP_004582257.1 or WP_004583119.1.
- FAD + Hexanoyl-CoA (n-C6:0CoA) ⇌ FADH2 + Trans-Hex-2-enoyl-CoA in the cytosol. Acyl-CoA dehydrogenase (hexanoyl-CoA) (EC 1.3.99.3), encoded by WP_004579195.1 or WP_004579669.1 or WP_004581119.1 or WP_004581553.1 or WP_004581554.1 or WP_004582498.1 or WP_004582778.1 or WP_004583120.1 or WP_040882366.1 or WP_081614642.1.
- (S)-3-Hydroxyhexanoyl-CoA ⇌ H2O + Trans-Hex-2-enoyl-CoA in the cytosol. 3-hydroxyacyl-CoA dehydratase (3-hydroxyhexanoyl-CoA) (EC 4.2.1.74), encoded by WP_004580975.1 or WP_004581422.1 or WP_004581479.1 or WP_004581496.1 or WP_004582045.1 or WP_004582257.1 or WP_004583119.1.
- FAD + Octanoyl-CoA (n-C8:0CoA) ⇌ FADH2 + Trans-Oct-2-enoyl-CoA in the cytosol. Acyl-CoA dehydrogenase (octanoyl-CoA) (EC 1.3.99.3), encoded by WP_004579195.1 or WP_004579669.1 or WP_004581119.1 or WP_004581553.1 or WP_004581554.1 or WP_004582498.1 or WP_004582778.1 or WP_004583120.1 or WP_040882366.1 or WP_081614642.1.
- (S)-3-Hydroxyoctanoyl-CoA ⇌ H2O + Trans-Oct-2-enoyl-CoA in the cytosol. 3-hydroxyacyl-CoA dehydratase (3-hydroxyoctanoyl-CoA) (EC 4.2.1.74), encoded by WP_004580975.1 or WP_004581422.1 or WP_004581479.1 or WP_004581496.1 or WP_004582045.1 or WP_004582257.1 or WP_004583119.1.
- Dodecanoyl-CoA (n-C12:0CoA) + FAD → Trans-Dodec-2-enoyl-CoA + FADH2 in the cytosol. Acyl-CoA dehydrogenase (dodecanoyl-CoA) (EC 1.3.99.3), encoded by WP_004579195.1 or WP_004579669.1 or WP_004581119.1 or WP_004581553.1 or WP_004581554.1 or WP_004582498.1 or WP_004582778.1 or WP_004583120.1 or WP_040882366.1 or WP_081614642.1.
- (S)-3-Hydroxydodecanoyl-CoA ⇌ Trans-Dodec-2-enoyl-CoA + H2O in the cytosol. 3-hydroxyacyl-CoA dehydratase (3-hydroxydodecanoyl-CoA) (EC 4.2.1.74), encoded by WP_004580975.1 or WP_004581422.1 or WP_004581479.1 or WP_004581496.1 or WP_004582045.1 or WP_004582257.1 or WP_004583119.1.
- FAD + Tetradecanoyl-CoA (n-C14:0CoA) ⇌ FADH2 + Trans-Tetradec-2-enoyl-CoA in the cytosol. Acyl-CoA dehydrogenase (tetradecanoyl-CoA) (EC 1.3.99.3), encoded by WP_004579195.1 or WP_004579669.1 or WP_004581119.1 or WP_004581553.1 or WP_004581554.1 or WP_004582498.1 or WP_004582778.1 or WP_004583120.1 or WP_040882366.1 or WP_081614642.1.
- Tetradecenoyl-CoA (n-C14:1CoA) ⇌ Trans-Tetradec-2-enoyl-CoA in the cytosol. 3-cis-2-trans-enoyl-CoA isomerase (EC 5.3.3.8), encoded by WP_004579509.1 or WP_004581422.1 or WP_004581479.1 or WP_004581496.1 or WP_004582257.1 or WP_004583119.1.
- (S)-3-Hydroxytetradecanoyl-CoA ⇌ H2O + Trans-Tetradec-2-enoyl-CoA in the cytosol. 3-hydroxyacyl-CoA dehydratase (3-hydroxytetradecanoyl-CoA) (EC 4.2.1.74), encoded by WP_004580975.1 or WP_004581422.1 or WP_004581479.1 or WP_004581496.1 or WP_004582045.1 or WP_004582257.1 or WP_004583119.1.
- FAD + Stearoyl-CoA (n-C18:0CoA) ⇌ FADH2 + Trans-Octadec-2-enoyl-CoA in the cytosol. Acyl-CoA dehydrogenase (octadecanoyl-CoA), encoded by WP_004579195.1 or WP_004579669.1 or WP_004581119.1 or WP_004581553.1 or WP_004581554.1 or WP_004582498.1 or WP_004582778.1 or WP_004583120.1 or WP_040882366.1 or WP_081614642.1.
- Octadecenoyl-CoA (n-C18:1CoA) ⇌ Trans-Octadec-2-enoyl-CoA in the cytosol. 3-cis-2-trans-enoyl-CoA isomerase (EC 5.3.3.8), encoded by WP_004579509.1 or WP_004581422.1 or WP_004581479.1 or WP_004581496.1 or WP_004582257.1 or WP_004583119.1.
- (S)-3-Hydroxyoctadecanoyl-CoA ⇌ H2O + Trans-Octadec-2-enoyl-CoA in the cytosol. 3-hydroxyacyl-CoA dehydratase (3-hydroxyoctadecanoyl-CoA) (EC 4.2.1.134), encoded by WP_004581422.1 or WP_004581479.1 or WP_004581496.1 or WP_004582257.1 or WP_004583119.1.
- Hexadecenoyl-CoA (n-C16:1CoA) ⇌ Trans-Hexadec-2-enoyl-CoA in the cytosol. 3-cis-2-trans-enoyl-CoA isomerase (EC 5.3.3.8), encoded by WP_004579509.1 or WP_004581422.1 or WP_004581479.1 or WP_004581496.1 or WP_004582257.1 or WP_004583119.1.
- FAD + Palmitoyl-CoA (n-C16:0CoA) ⇌ FADH2 + Trans-Hexadec-2-enoyl-CoA in the cytosol. Acyl-CoA dehydrogenase (hexadecanoyl-CoA) (EC 1.3.99.3), encoded by WP_004579195.1 or WP_004579669.1 or WP_004581119.1 or WP_004581553.1 or WP_004581554.1 or WP_004582498.1 or WP_004582778.1 or WP_004583120.1 or WP_040882366.1 or WP_081614642.1.
- (S)-3-Hydroxyhexadecanoyl-CoA ⇌ H2O + Trans-Hexadec-2-enoyl-CoA in the cytosol. 3-hydroxyacyl-CoA dehydratase (3-hydroxyhexadecanoyl-CoA) (EC 4.2.1.74), encoded by WP_004580975.1 or WP_004581422.1 or WP_004581479.1 or WP_004581496.1 or WP_004582045.1 or WP_004582257.1 or WP_004583119.1.
- 2 Acetyl-CoA ⇌ Acetoacetyl-CoA + CoA in the cytosol. Acetyl-CoA C-acetyltransferase (EC 2.3.1.9), encoded by WP_004579671.1 or WP_004580502.1 or WP_004581480.1 or WP_004582774.1 or WP_004582859.1 or WP_040882849.1.
- Acetoacetyl-CoA + H+ + NADH ⇌ (S)-3-Hydroxybutanoyl-CoA + NAD+ in the cytosol. 3-hydroxyacyl-CoA dehydrogenase (acetoacetyl-CoA) (EC 1.1.1.35), encoded by WP_004581479.1.
- (S)-3-Hydroxybutanoyl-CoA + NAD+ → Acetoacetyl-CoA + H+ + NADH in the cytosol. 3-hydroxyacyl-CoA dehydrogenase (acetoacetyl-CoA) (EC 1.1.1.35), encoded by WP_004579509.1 or WP_004579672.1 or WP_004581474.1 or WP_004581479.1 or WP_004582045.1.
- Acetoacetyl-CoA + CoA → 2 Acetyl-CoA in the cytosol. 3-ketoacyl-CoA thiolase (EC 2.3.1.9), encoded by WP_004581476.1 or WP_004581480.1 or WP_004582046.1 or WP_004582774.1.
- Acetyl-CoA + Butanoyl-CoA ⇌ 3-Oxohexanoyl-CoA + CoA in the cytosol. Acetyl-CoA C-acyltransferase (butanoyl-CoA) (r) (EC 2.3.1.9), encoded by WP_004581480.1 or WP_004582774.1 or WP_004582859.1.
- 3-Oxohexanoyl-CoA + H+ + NADH ⇌ (S)-3-Hydroxyhexanoyl-CoA + NAD+ in the cytosol. 3-hydroxyacyl-CoA dehydrogenase (3-oxohexanoyl-CoA) (EC 1.1.1.35), encoded by WP_004581479.1.
- (S)-3-Hydroxyhexanoyl-CoA + NAD+ → 3-Oxohexanoyl-CoA + H+ + NADH in the cytosol. 3-hydroxyacyl-CoA dehydrogenase (3-oxohexanoyl-CoA) (EC 1.1.1.35), encoded by WP_004579509.1 or WP_004581474.1 or WP_004581479.1 or WP_004582045.1.
- Acetyl-CoA + Hexanoyl-CoA (n-C6:0CoA) ⇌ 3-Oxooctanoyl-CoA + CoA in the cytosol. Acetyl-CoA C-acyltransferase (hexanoyl-CoA) (r) (EC 2.3.1.9), encoded by WP_004581480.1 or WP_004582774.1 or WP_004582859.1.
- 3-Oxooctanoyl-CoA + H+ + NADH ⇌ (S)-3-Hydroxyoctanoyl-CoA + NAD+ in the cytosol. 3-hydroxyacyl-CoA dehydrogenase (3-oxooctanoyl-CoA) (EC 1.1.1.35), encoded by WP_004581479.1.
- (S)-3-Hydroxyoctanoyl-CoA + NAD+ → 3-Oxooctanoyl-CoA + H+ + NADH in the cytosol. 3-hydroxyacyl-CoA dehydrogenase (3-oxooctanoyl-CoA) (EC 1.1.1.35), encoded by WP_004579509.1 or WP_004581474.1 or WP_004581479.1 or WP_004582045.1.
- Acetyl-CoA + Octanoyl-CoA (n-C8:0CoA) ⇌ 3-Oxodecanoyl-CoA + CoA in the cytosol. Acetyl-CoA C-acyltransferase (octanoyl-CoA) (r) (EC 2.3.1.9), encoded by WP_004581480.1 or WP_004582774.1 or WP_004582859.1.
- 3-Oxodecanoyl-CoA + H+ + NADH ⇌ (S)-3-Hydroxydecanoyl-CoA + NAD+ in the cytosol. 3-hydroxyacyl-CoA dehydrogenase (3-oxodecanoyl-CoA) (EC 1.1.1.35), encoded by WP_004581479.1.
- (S)-3-Hydroxydecanoyl-CoA ⇌ Trans-Dec-2-enoyl-CoA + H2O in the cytosol. 3-hydroxyacyl-CoA dehydratase (3-hydroxydecanoyl-CoA) (EC 4.2.1.74), encoded by WP_004580975.1 or WP_004581422.1 or WP_004581479.1 or WP_004581496.1 or WP_004582045.1 or WP_004582257.1 or WP_004583119.1.
- Decanoyl-CoA (n-C10:0CoA) + FAD ⇌ Trans-Dec-2-enoyl-CoA + FADH2 in the cytosol. Acyl-CoA dehydrogenase (decanoyl-CoA) (EC 1.3.99.3), encoded by WP_004579195.1 or WP_004579669.1 or WP_004581119.1 or WP_004581553.1 or WP_004581554.1 or WP_004582498.1 or WP_004582778.1 or WP_004583120.1 or WP_040882366.1 or WP_081614642.1.
- (S)-3-Hydroxydecanoyl-CoA + NAD+ → 3-Oxodecanoyl-CoA + H+ + NADH in the cytosol. 3-hydroxyacyl-CoA dehydrogenase (3-oxodecanoyl-CoA) (EC 1.1.1.35), encoded by WP_004579509.1 or WP_004581474.1 or WP_004581479.1 or WP_004582045.1.
- Acetyl-CoA + Dodecanoyl-CoA (n-C12:0CoA) ⇌ 3-Oxotetradecanoyl-CoA + CoA in the cytosol. Acetyl-CoA C-acyltransferase (dodecanoyl-CoA) (r) (EC 2.3.1.9), encoded by WP_004581480.1 or WP_004582774.1 or WP_004582859.1.
- 3-Oxotetradecanoyl-CoA + H+ + NADH ⇌ (S)-3-Hydroxytetradecanoyl-CoA + NAD+ in the cytosol. 3-hydroxyacyl-CoA dehydrogenase (3-oxotetradecanoyl-CoA) (EC 1.1.1.35), encoded by WP_004581479.1.
- (S)-3-Hydroxytetradecanoyl-CoA + NAD+ → 3-Oxotetradecanoyl-CoA + H+ + NADH in the cytosol. 3-hydroxyacyl-CoA dehydrogenase (3-oxotetradecanoyl-CoA) (EC 1.1.1.35), encoded by WP_004579509.1 or WP_004581474.1 or WP_004581479.1 or WP_004582045.1.
- Acetyl-CoA + Tetradecanoyl-CoA (n-C14:0CoA) ⇌ 3-Oxohexadecanoyl-CoA + CoA in the cytosol. Acetyl-CoA C-acyltransferase (tetradecanoyl-CoA) (r) (EC 2.3.1.9), encoded by WP_004581480.1 or WP_004582774.1 or WP_004582859.1.
- 3-Oxohexadecanoyl-CoA + H+ + NADH ⇌ (S)-3-Hydroxyhexadecanoyl-CoA + NAD+ in the cytosol. 3-hydroxyacyl-CoA dehydrogenase (3-oxohexadecanoyl-CoA) (EC 1.1.1.35), encoded by WP_004581479.1.
- (S)-3-Hydroxyhexadecanoyl-CoA + NAD+ → 3-Oxohexadecanoyl-CoA + H+ + NADH in the cytosol. 3-hydroxyacyl-CoA dehydrogenase (3-oxohexadecanoyl-CoA) (EC 1.1.1.35), encoded by WP_004579509.1 or WP_004581474.1 or WP_004581479.1 or WP_004582045.1.
- 3-Oxooctadecanoyl-CoA + CoA ⇌ Acetyl-CoA + Palmitoyl-CoA (n-C16:0CoA) in the cytosol. Acetyl-CoA acyltransferase (hexadecanoyl-CoA), (r), encoded by WP_004581480.1 or WP_004582774.1 or WP_004582859.1.
- Acetyl-CoA + ATP + Bicarbonate → ADP + H+ + Malonyl-CoA + Phosphate in the cytosol. Acetyl-CoA carboxylase (EC 6.4.1.2), encoded by WP_004580115.1 and WP_004582438.1 and WP_004582705.1 and WP_040882396.1.
- Acyl carrier protein + Malonyl-CoA ⇌ CoA + Malonyl-[acyl-carrier protein] in the cytosol. Malonyl-CoA-ACP transacylase (EC 2.3.1.86), encoded by WP_040882625.1 or (WP_004581833.1 and WP_040882625.1).
- Acetyl-ACP + H+ + Malonyl-[acyl-carrier protein] → Acyl carrier protein + Acetoacetyl-ACP + CO2 in the cytosol. Beta-ketoacyl-ACP synthase (EC 2.3.1.86), encoded by WP_004580668.1 or WP_004581834.1 or WP_004583299.1 or WP_040883547.1.
- Acyl carrier protein + Acetyl-CoA ⇌ Acetyl-ACP + CoA in the cytosol. Acetyl-CoA ACP transacylase (EC 2.3.1.86), encoded by WP_004582189.1 or WP_004583299.1 or WP_040883547.1 or (WP_004581833.1 and WP_004582189.1).
- Acetyl-CoA + H+ + Malonyl-[acyl-carrier protein] → Acetoacetyl-ACP + CO2 + CoA in the cytosol. Beta-ketoacyl-ACP synthase (2) (EC 2.3.1.180), encoded by WP_004582189.1 or WP_040883547.1.
- Dodecanoyl-ACP (n-C12:0ACP) + 2 H+ + Malonyl-[acyl-carrier protein] + NADPH → (R)-3-Hydroxytetradecanoyl-[acyl-carrier protein] + Acyl carrier protein + CO2 + NADP+ in the cytosol. 3-hydroxy-myristoyl-ACP synthesis, encoded by (WP_004580668.1 and WP_004581832.1) or (WP_004581832.1 and WP_004581834.1).
- H+ + Malonyl-[acyl-carrier protein] → Acetyl-ACP + CO2 in the cytosol. Malonyl-ACP decarboxylase (EC 4.1.1.87), encoded by WP_004580668.1 or WP_004583299.1 or WP_040883547.1.
- 3-Oxododecanoyl-CoA + CoA → Acetyl-CoA + Decanoyl-CoA (n-C10:0CoA) in the cytosol. Acetyl-CoA C-acyltransferase (decanoyl-CoA) (r) (EC 2.3.1.9), encoded by WP_004581480.1 or WP_004582774.1 or WP_004582859.1.
- 3-Oxododecanoyl-CoA + H+ + NADH ⇌ (S)-3-Hydroxydodecanoyl-CoA + NAD+ in the cytosol. 3-hydroxyacyl-CoA dehydrogenase (3-oxododecanoyl-CoA) (EC 1.1.1.35), encoded by WP_004581479.1.
- (S)-3-Hydroxydodecanoyl-CoA + NAD+ → 3-Oxododecanoyl-CoA + H+ + NADH in the cytosol. 3-hydroxyacyl-CoA dehydrogenase (3-oxododecanoyl-CoA) (EC 1.1.1.35), encoded by WP_004579509.1 or WP_004581474.1 or WP_004581479.1 or WP_004582045.1.
- 3-Oxooctadecanoyl-CoA + H+ + NADH ⇌ (S)-3-Hydroxyoctadecanoyl-CoA + NAD+ in the cytosol. 3-hydroxyacyl-CoA dehydrogenase (3-oxooctadecanoyl-CoA), peroxisomal (EC 1.1.1.35), encoded by WP_004581479.1.
- (S)-3-Hydroxyoctadecanoyl-CoA + NAD+ → 3-Oxooctadecanoyl-CoA + H+ + NADH in the cytosol. 3-hydroxyacyl-CoA dehydrogenase (3-oxooctadecanoyl-CoA) (EC 1.1.1.35), encoded by WP_004579509.1 or WP_004581479.1.

Subsystem: Membrane Lipid Metabolism